Organism: Marchantia polymorpha
Source: MapMan bin assignment (MapMan store resource 538)

Genes assigned to this bin (1):
- mapoly0005s0083

MapMan bin: Vesicle trafficking > retrograde trafficking > Coat protein I (COPI) coatomer machinery > coat protein complex > cargo adaptor F-subcomplex > subunit gamma
Identifier: 22.2.1.1.4.2
Parent bin: Vesicle trafficking > retrograde trafficking > Coat protein I (COPI) coatomer machinery > coat protein complex > cargo adaptor F-subcomplex
